Fatty acid activation in Dickeya paradisiaca NCPPB 2511
Subsystem of EMBL GEMs Dickeya paradisiaca NCPPB 2511, a genome-scale metabolic model of Dickeya paradisiaca NCPPB 2511. It holds 5 reactions and 2 genes.
The model file names no subsystems; reactions are grouped by the subsystem or pathway that their identifiers have in BiGG, VMH, KEGG or MetaCyc, so a group may be only a fragment of its pathway.

1. Fatty acid  CoA ligase  hexadecanoate (FACOAL160), EC 6.2.1.3
   ATP + CoA + Hexadecanoate (n-C16:0) -> AMP + Palmitoyl-CoA (n-C16:0CoA) + Diphosphate  (cytosol)
   Genes: WP_012764263.1 or WP_015854744.1

2. Fatty acid  CoA ligase  hexadecenoate (FACOAL161)
   ATP + CoA + Hexadecenoate (n-C16:1) -> AMP + Hexadecenoyl-CoA (n-C16:1CoA) + Diphosphate  (cytosol)
   Genes: WP_015854744.1

3. Fatty acid  CoA ligase  octadecanoate (FACOAL180), EC 6.2.1.3
   ATP + CoA + Octadecanoate (n-C18:0) -> AMP + Diphosphate + Stearoyl-CoA (n-C18:0CoA)  (cytosol)
   Genes: WP_015854744.1

4. Fatty acid  CoA ligase  octadecenoate (FACOAL181)
   ATP + CoA + Octadecenoate (n-C18:1) -> AMP + Octadecenoyl-CoA (n-C18:1CoA) + Diphosphate  (cytosol)
   Genes: WP_015854744.1

5. Fatty-acid--CoA ligase (octanoate) (FACOAL80), EC 6.2.1.3
   ATP + CoA + Octanoate (n-C8:0) -> AMP + Octanoyl-CoA (n-C8:0CoA) + Diphosphate  (cytosol)
   Genes: WP_015854744.1